# Steroid biosynthesis - Lemur catta (Ring-tailed lemur)
KEGG pathway lcat00100
Organism: Lemur catta (Ring-tailed lemur) (Eukaryotes > Animals > Mammals > Primates)
The steps and any description are KEGG's general ones. This genome's genes are matched to them by orthology.
Class: Metabolism > Lipid metabolism

## Cholesterol biosynthesis, FPP => cholesterol (module M00101, complete in this genome)
1) trans,trans-Farnesyl diphosphate => Presqualene diphosphate. 2 trans,trans-Farnesyl diphosphate <=> Diphosphate + Presqualene diphosphate (R00702, EC 2.5.1.21). Catalysed by farnesyl-diphosphate farnesyltransferase: FDFT1 (123626545).
2) Presqualene diphosphate => Squalene. Presqualene diphosphate + NADPH + H+ <=> Diphosphate + Squalene + NADP+ (R02872, EC 2.5.1.21). Catalysed by farnesyl-diphosphate farnesyltransferase: FDFT1.
3) Squalene => (S)-2,3-Epoxysqualene. Squalene + Oxygen + [Reduced NADPH---hemoprotein reductase] <=> (S)-2,3-Epoxysqualene + [Oxidized NADPH---hemoprotein reductase] + H2O (R02874, EC 1.14.14.17). Catalysed by squalene monooxygenase: 123626491, SQLE (123645008).
4) (S)-2,3-Epoxysqualene <=> Lanosterol (R03199, EC 5.4.99.7). Catalysed by lanosterol synthase: LSS (123630831).
5) Lanosterol => 4,4-Dimethyl-5alpha-cholesta-8,14,24-trien-3beta-ol. Lanosterol + 3 [Reduced NADPH---hemoprotein reductase] + 3 Oxygen <=> 4,4-Dimethyl-5alpha-cholesta-8,14,24-trien-3beta-ol + Formate + 3 [Oxidized NADPH---hemoprotein reductase] + 4 H2O (R05640, EC 1.14.14.154). Catalysed by sterol 14alpha-demethylase: 123647306.
6) 4,4-Dimethyl-5alpha-cholesta-8,14,24-trien-3beta-ol => 14-Demethyllanosterol. 14-Demethyllanosterol + NADP+ <=> 4,4-Dimethyl-5alpha-cholesta-8,14,24-trien-3beta-ol + NADPH + H+ (R05639, EC 1.3.1.70). Catalysed by Delta14-sterol reductase: TM7SF2 (123641388); Delta14-sterol reductase (lamin-B receptor): LBR (123627516).
7) 14-Demethyllanosterol => 4alpha-Methylzymosterol-4-carboxylate. 14-Demethyllanosterol + 6 Ferrocytochrome b5 + 3 Oxygen + 6 H+ <=> 4alpha-Methylzymosterol-4-carboxylate + 6 Ferricytochrome b5 + 4 H2O (R07509, EC 1.14.18.9). Catalysed by methylsterol monooxygenase: MSMO1 (123638713).
8) 4alpha-Methylzymosterol-4-carboxylate => 3-Keto-4-methylzymosterol. 4alpha-Methylzymosterol-4-carboxylate + NADP+ <=> 3-Keto-4-methylzymosterol + NADPH + H+ + CO2 (R07494, EC 1.1.1.170). Catalysed by sterol-4alpha-carboxylate 3-dehydrogenase (decarboxylating): NSDHL (123628689).
9) 3-Keto-4-methylzymosterol => 4alpha-Methylzymosterol. 3-Keto-4-methylzymosterol + NADPH + H+ <=> 4alpha-Methylzymosterol + NADP+ (R07495, EC 1.1.1.270). Catalysed by 17beta-estradiol 17-dehydrogenase / 3beta-hydroxysteroid 3-dehydrogenase: HSD17B7 (123635243).
10) 4alpha-Methylzymosterol => 4alpha-Carboxy-5alpha-cholesta-8,24-dien-3beta-ol. 4alpha-Methylzymosterol + 6 Ferrocytochrome b5 + 3 Oxygen + 6 H+ <=> 4alpha-Carboxy-5alpha-cholesta-8,24-dien-3beta-ol + 6 Ferricytochrome b5 + 4 H2O (R12403, EC 1.14.18.9). Catalysed by methylsterol monooxygenase: MSMO1.
11) 4alpha-Carboxy-5alpha-cholesta-8,24-dien-3beta-ol => Zymosterone. 4alpha-Carboxy-5alpha-cholesta-8,24-dien-3beta-ol + NADP+ <=> Zymosterone + NADPH + H+ + CO2 (R12404, EC 1.1.1.170). Catalysed by sterol-4alpha-carboxylate 3-dehydrogenase (decarboxylating): NSDHL.
12) Zymosterone => Zymosterol. Zymosterone + NADPH + H+ <=> Zymosterol + NADP+ (R12405, EC 1.1.1.270). Catalysed by 17beta-estradiol 17-dehydrogenase / 3beta-hydroxysteroid 3-dehydrogenase: HSD17B7.
13) Zymosterol <=> 5alpha-Cholest-8-en-3beta-ol. Zymosterol + NADPH + H+ <=> 5alpha-Cholest-8-en-3beta-ol + NADP+ (R07498, EC 1.3.1.72). Catalysed by Delta24-sterol reductase: DHCR24 (123635605).
14) 5alpha-Cholest-8-en-3beta-ol => Lathosterol. Lathosterol <=> 5alpha-Cholest-8-en-3beta-ol (R03353, EC 5.3.3.5). Catalysed by cholestenol Delta-isomerase: EBP (123628354).
15) Lathosterol => 7-Dehydrocholesterol. Lathosterol + 2 Ferrocytochrome b5 + Oxygen + 2 H+ <=> 7-Dehydrocholesterol + 2 Ferricytochrome b5 + 2 H2O (R07215, EC 1.14.19.20). Catalysed by Delta7-sterol 5-desaturase: SC5D (123641240).
16) 7-Dehydrocholesterol => Cholesterol. Cholesterol + NAD+ <=> 7-Dehydrocholesterol + NADH + H+ (R01451, EC 1.3.1.21). Catalysed by 7-dehydrocholesterol reductase: DHCR7 (123642791). Alternatively: Cholesterol + NADP+ <=> 7-Dehydrocholesterol + NADPH + H+ (R01456, EC 1.3.1.21). Catalysed by 7-dehydrocholesterol reductase: DHCR7.

## Cholecalciferol biosynthesis (module M00103, complete in this genome)
1) 7-Dehydrocholesterol => Vitamin D3. 7-Dehydrocholesterol + hn <=> Vitamin D3 (R03311). Non-enzymatic.
2) Vitamin D3 => Calcidiol. Calcidiol + [Oxidized NADPH---hemoprotein reductase] + H2O <=> Vitamin D3 + [Reduced NADPH---hemoprotein reductase] + Oxygen (R03611, EC 1.14.14.24). Catalysed by vitamin D 25-hydroxylase: 123642477.
3) Calcidiol => Calcitriol. Calcidiol + 2 Reduced adrenal ferredoxin + 2 H+ + Oxygen <=> Calcitriol + Oxidized adrenal ferredoxin + H2O (R03610, EC 1.14.15.18). Catalysed by calcidiol 1-monooxygenase (25-hydroxyvitamin D3 1alpha-hydroxylase): 123639587.

## Further reactions
* Obtusifoliol => 4alpha-Methyl-5alpha-ergosta-8,14,24(28)-trien-3beta-ol. Obtusifoliol + 3 [Reduced NADPH---hemoprotein reductase] + 3 Oxygen <=> 4alpha-Methyl-5alpha-ergosta-8,14,24(28)-trien-3beta-ol + Formate + 3 [Oxidized NADPH---hemoprotein reductase] + 4 H2O (R05731, EC 1.14.14.154). Catalysed by sterol 14alpha-demethylase: 123647306.
* 4alpha-Methyl-5alpha-ergosta-8,14,24(28)-trien-3beta-ol => 4alpha-Methylfecosterol. 4alpha-Methyl-5alpha-ergosta-8,14,24(28)-trien-3beta-ol + NADPH + H+ <=> 4alpha-Methylfecosterol + NADP+ (R07483, EC 1.3.1.70). Catalysed by Delta14-sterol reductase: TM7SF2.
* 4alpha-Methylfecosterol <=> 24-Methylenelophenol (R07484, EC 5.3.3.5). Catalysed by cholestenol Delta-isomerase: EBP.
* Delta7-Avenasterol => 5-Dehydroavenasterol. Delta7-Avenasterol + 2 Ferrocytochrome b5 + Oxygen + 2 H+ <=> 5-Dehydroavenasterol + 2 Ferricytochrome b5 + 2 H2O (R07486, EC 1.14.19.20). Catalysed by Delta7-sterol 5-desaturase: SC5D.
* 5-Dehydroavenasterol <=> Isofucosterol (R07487, EC 1.3.1.21). Catalysed by 7-dehydrocholesterol reductase: DHCR7.
* Isofucosterol => beta-Sitosterol. Isofucosterol + NADPH + H+ <=> beta-Sitosterol + NADP+ (R07488, EC 1.3.1.-). Catalysed by Delta24-sterol reductase: DHCR24.
* Episterol => 5-Dehydroepisterol. Episterol + 2 Ferrocytochrome b5 + Oxygen + 2 H+ <=> 5-Dehydroepisterol + 2 Ferricytochrome b5 + 2 H2O (R07491, EC 1.14.19.20). Catalysed by Delta7-sterol 5-desaturase: SC5D.
* 5-Dehydroepisterol <=> 24-Methylenecholesterol (R07492, EC 1.3.1.21). Catalysed by 7-dehydrocholesterol reductase: DHCR7.
* 24-Methylenecholesterol => Campesterol. 24-Methylenecholesterol + NADPH + H+ <=> Campesterol + NADP+ (R07493, EC 1.3.1.-). Catalysed by Delta24-sterol reductase: DHCR24.
* Episterol => 5,7,24(28)-Ergostatrienol. Episterol + 2 Ferrocytochrome b5 + Oxygen + 2 H+ <=> 5,7,24(28)-Ergostatrienol + 2 Ferricytochrome b5 + 2 H2O (R07505). Catalysed by Delta7-sterol 5-desaturase: SC5D.
* 24-Methylenecholesterol => 24-epi-Campesterol. 24-Methylenecholesterol + NADPH + H+ <=> 24-epi-Campesterol + NADP+ (R11096, EC 1.3.1.-). Catalysed by Delta24-sterol reductase: DHCR24.
* Lanosterol <=> 24,25-Dihydrolanosterol. Lanosterol + NADPH + H+ <=> 24,25-Dihydrolanosterol + NADP+ (R03689, EC 1.3.1.72). Catalysed by Delta24-sterol reductase: DHCR24.
* Lanosterol => 4,4-Dimethyl-5alpha-cholesta-8,14,24-trien-3beta-ol. Lanosterol + 6 Reduced ferredoxin + 6 H+ + 3 Oxygen <=> 4,4-Dimethyl-5alpha-cholesta-8,14,24-trien-3beta-ol + Formate + 6 Oxidized ferredoxin + 4 H2O (R12323, EC 1.14.15.36). Catalysed by sterol 14alpha-demethylase: 123647306.
* 14-Demethyllanosterol <=> 4,4-Dimethyl-5alpha-cholesta-8-en-3beta-ol. 14-Demethyllanosterol + NADPH + H+ <=> 4,4-Dimethyl-5alpha-cholesta-8-en-3beta-ol + NADP+ (R07499, EC 1.3.1.72). Catalysed by Delta24-sterol reductase: DHCR24.
* Zymosterol <=> 5alpha-Cholesta-7,24-dien-3beta-ol (R04804, EC 5.3.3.5). Catalysed by cholestenol Delta-isomerase: EBP.
* 7-Dehydrodesmosterol <=> 7-Dehydrocholesterol. 7-Dehydrodesmosterol + NADPH + H+ <=> 7-Dehydrocholesterol + NADP+ (R07507, EC 1.3.1.72). Catalysed by Delta24-sterol reductase: DHCR24.
* Lathosterol <=> 5alpha-Cholesta-7,24-dien-3beta-ol. Lathosterol + NADP+ <=> 5alpha-Cholesta-7,24-dien-3beta-ol + NADPH + H+ (R05703, EC 1.3.1.72). Catalysed by Delta24-sterol reductase: DHCR24.
* Cholesterol <=> Desmosterol. Cholesterol + NADP+ <=> Desmosterol + H+ + NADPH (R01457, EC 1.3.1.72). Catalysed by Delta24-sterol reductase: DHCR24.
* Cholesterol <=> Cholesterol ester. Acyl-CoA + Cholesterol <=> CoA + Cholesterol ester (R01461, EC 2.3.1.26). Catalysed by sterol O-acyltransferase: SOAT1 (123635256), SOAT2 (123639778).
* Cholesterol ester => Cholesterol. Cholesterol ester + H2O <=> Cholesterol + Fatty acid (R01462, EC 3.1.1.13). Catalysed by lysosomal acid lipase/cholesteryl ester hydrolase: LIPA (123649703); bile salt-stimulated lipase: CEL (123646558).
* Calcidiol => Secalciferol. Calcidiol + 2 Reduced adrenal ferredoxin + 2 H+ + Oxygen <=> Secalciferol + 2 Oxidized adrenal ferredoxin + H2O (R09516, EC 1.14.15.16). Catalysed by vitamin D3 24-hydroxylase: 123622312.
* Calcitriol => Calcitetrol. Calcitriol + 2 Reduced adrenal ferredoxin + 2 H+ + Oxygen <=> Calcitetrol + 2 Oxidized adrenal ferredoxin + H2O (R09515, EC 1.14.15.16). Catalysed by vitamin D3 24-hydroxylase: 123622312.

## Modules complete in this genome
* Cholecalciferol biosynthesis (M00103)
* Cholesterol biosynthesis, FPP => cholesterol (M00101)
